Carbohydrate-active enzymes of one genome, by CAZy family (locus or protein name [GenBank protein]).
Glycoside Hydrolases (GH) in 20 proteins; GlycosylTransferases (GT) in 19 proteins; Carbohydrate Esterases (CE) in 2 proteins; Auxiliary Activitys (AA) in 1 proteins; Carbohydrate-Binding Modules (CBM) in 7 proteins

GH3
  LVB07_07590 [UJM46490.1]
  LVB07_03880 [UJM47490.1]
GH18
  LVB07_01355 [UJM47075.1]
  LVB07_02155 (fragment) [UJM47210.1]
GH18+CBM5+CBM5
  LVB07_02720 [UJM47307.1]
GH20
  LVB07_05925 (fragment) [UJM46216.1]
  LVB07_05935 (fragment) [UJM46217.1]
GH23
  LVB07_08005 [UJM46561.1]
GH31
  LVB07_05015 (fragment) [UJM46062.1]
GH33
  LVB07_08010 [UJM46562.1]
GH73
  LVB07_06795 [UJM46357.1]
  LVB07_04910 (fragment) [UJM46043.1]
GH77
  LVB07_07890 (MalQ) [UJM46540.1]
GH102
  LVB07_04325 [UJM47562.1]
GHnc
  LVB07_05340 [UJM46115.1]
  LVB07_05055 [UJM46069.1]
GT2
  LVB07_01860 [UJM47161.1]
  LVB07_07285 [UJM46439.1]
  LVB07_03155 [UJM47377.1]
  LVB07_02275 [UJM47232.1]
  LVB07_07170 [UJM46424.1]
  LVB07_03160 [UJM47378.1]
GT4
  LVB07_03165 [UJM47379.1]
  LVB07_07310 [UJM46444.1]
  LVB07_07330 [UJM46448.1]
  LVB07_06740 [UJM46346.1]
  LVB07_03130 [UJM47372.1]
GT5
  LVB07_07900 (GlgA) [UJM46542.1]
GT8
  LVB07_06750 (fragment) [UJM46348.1]
GT19
  LVB07_07605 (LpxB) [UJM46493.1]
GT28
  LVB07_03250 (MurG) [UJM47390.1]
GT30
  LVB07_07565 (WaaA) [UJM46486.1]
GT35
  LVB07_07895 [UJM46541.1]
GT119
  LVB07_02265 (FtsW) [UJM47230.1]
GT121
  LVB07_06755 [UJM46349.1]
CE9
  LVB07_06340 (NagA) [UJM46282.1]
CE11
  LVB07_00825 (LpxC) [UJM46989.1]
AA10+CBM5
  LVB07_03265 [UJM47392.1]
CBM5
  LVB07_07660 (fragment) [UJM47682.1]
CBM5+CBM5+GH18
  LVB07_02160 (fragment) [UJM47211.1]
CBM48+GH13
  LVB07_07915 (GlgB) [UJM46545.1]
  LVB07_07920 (PulA) [UJM46546.1]
CBM73+GH18
  LVB07_00060 [UJM46865.1]

This is Francisella tularensis subsp. holarctica FSC201.